L-histidine biosynthesis in Tetracentron sinense

Class: Amino-acid biosynthesis. Proteins placed by automatic annotation (unreviewed entries).

Sub-pathway: L-histidine from 5-phospho-alpha-D-ribose 1-diphosphate
Step 1 of 9: ATP phosphoribosyltransferase (EC 2.4.2.17). Genes: HHK36_030361 (A0A834YCQ2), HHK36_004420 (A0A834ZZX8)
  1-(5-phospho-beta-D-ribosyl)-ATP + diphosphate = 5-phospho-alpha-D-ribose 1-diphosphate + ATP [RHEA:18473]
Step 3 of 9: phosphoribosyl-AMP cyclohydrolase (EC 3.5.4.19); phosphoribosyl-ATP diphosphatase (EC 3.6.1.31). Genes: HHK36_000330 (A0A835DQP5)
  1-(5-phospho-beta-D-ribosyl)-5'-AMP + H2O = 1-(5-phospho-beta-D-ribosyl)-5-[(5-phospho-beta-D-ribosylamino)methylideneamino]imidazole-4-carboxamide [RHEA:20049]
  1-(5-phospho-beta-D-ribosyl)-ATP + H2O = 1-(5-phospho-beta-D-ribosyl)-5'-AMP + diphosphate + H(+) [RHEA:22828]
Step 5 of 9: imidazole glycerol-phosphate synthase (EC 4.3.2.10); glutaminase (EC 3.5.1.2). Genes: HHK36_012762 (A0A834Z9P3)
  5-[(5-phospho-1-deoxy-D-ribulos-1-ylimino)methylamino]-1-(5-phospho-beta-D-ribosyl)imidazole-4-carboxamide + L-glutamine = D-erythro-1-(imidazol-4-yl)glycerol 3-phosphate + 5-amino-1-(5-phospho-beta-D-ribosyl)imidazole-4-carboxamide + L-glutamate + H(+) [RHEA:24793]
  L-glutamine + H2O = L-glutamate + NH4(+) [RHEA:15889]
Step 6 of 9: imidazoleglycerol-phosphate dehydratase (EC 4.2.1.19). Genes: HHK36_026728 (A0A834YG19), HHK36_022699 (A0A835D934), HHK36_022761 (A0A835D9X8)
  D-erythro-1-(imidazol-4-yl)glycerol 3-phosphate = 3-(imidazol-4-yl)-2-oxopropyl phosphate + H2O [RHEA:11040]
Step 8 of 9: histidinol-phosphatase (EC 3.1.3.15). Genes: HHK36_010187 (A0A834ZGG9)
  L-histidinol phosphate + H2O = L-histidinol + phosphate [RHEA:14465]
Step 9 of 9: histidinol dehydrogenase (EC 1.1.1.23). Genes: HHK36_017928 (A0A835DAD0)
  L-histidinol + 2 NAD(+) + H2O = L-histidine + 2 NADH + 3 H(+) [RHEA:20641]

Not placed at a step:
Other members. Genes: HHK36_030360 (A0A834Y767), HHK36_004419 (A0A834ZQW1)
